# Folate biosynthesis - Thermosulfurimonas marina
KEGG pathway tmai00790
Organism: Thermosulfurimonas marina (Prokaryotes > Bacteria > Thermodesulfobacteriota > Thermosulfurimonas)
Derived from the reference map by orthology, which does not show that the pathway is active here.
Class: Metabolism > Metabolism of cofactors and vitamins

[PreQ1 biosynthesis, GTP => 7-Aminomethyl-7-deazaguanine (module M00988, complete in this genome)]
1) GTP => Formamidopyrimidine nucleoside triphosphate. GTP + H2O <=> Formamidopyrimidine nucleoside triphosphate (R00428, EC 3.5.4.16). Catalysed by GTP cyclohydrolase IB: FVE67_04675.
2) Formamidopyrimidine nucleoside triphosphate => 2,5-Diaminopyrimidine nucleoside triphosphate. Formamidopyrimidine nucleoside triphosphate + H2O <=> 2,5-Diaminopyrimidine nucleoside triphosphate + Formate (R05046, EC 3.5.4.16). Catalysed by GTP cyclohydrolase IB: FVE67_04675.
3) 2,5-Diaminopyrimidine nucleoside triphosphate <=> 2,5-Diamino-6-(5'-triphosphoryl-3',4'-trihydroxy-2'-oxopentyl)-amino-4-oxopyrimidine (R05048, EC 3.5.4.16). Catalysed by GTP cyclohydrolase IB: FVE67_04675.
4) 2,5-Diamino-6-(5'-triphosphoryl-3',4'-trihydroxy-2'-oxopentyl)-amino-4-oxopyrimidine => 7,8-Dihydroneopterin 3'-triphosphate. 7,8-Dihydroneopterin 3'-triphosphate + H2O <=> 2,5-Diamino-6-(5'-triphosphoryl-3',4'-trihydroxy-2'-oxopentyl)-amino-4-oxopyrimidine (R04639, EC 3.5.4.16). Catalysed by GTP cyclohydrolase IB: FVE67_04675.
5) 7,8-Dihydroneopterin 3'-triphosphate => 6-Carboxy-5,6,7,8-tetrahydropterin. 7,8-Dihydroneopterin 3'-triphosphate + H2O <=> 6-Carboxy-5,6,7,8-tetrahydropterin + Acetaldehyde + Triphosphate (R09959, EC 4.1.2.50). Catalysed by 6-pyruvoyltetrahydropterin/6-carboxytetrahydropterin synthase: queD (FVE67_05975).
6) 6-Carboxy-5,6,7,8-tetrahydropterin => 7-Carboxy-7-carbaguanine. 6-Carboxy-5,6,7,8-tetrahydropterin <=> 7-Carboxy-7-carbaguanine + Ammonia (R10002, EC 4.3.99.3). Catalysed by 7-carboxy-7-deazaguanine synthase: FVE67_05980.
7) 7-Carboxy-7-carbaguanine => 7-Cyano-7-carbaguanine. 2 ATP + Ammonia + 7-Carboxy-7-carbaguanine <=> 2 AMP + 2 Diphosphate + 7-Cyano-7-carbaguanine (R09978, EC 6.3.4.20). Catalysed by 7-cyano-7-deazaguanine synthase: queC (FVE67_00635).
8) 7-Cyano-7-carbaguanine => 7-Aminomethyl-7-carbaguanine. 7-Aminomethyl-7-carbaguanine + 2 NADP+ <=> 7-Cyano-7-carbaguanine + 2 NADPH + 2 H+ (R07605, EC 1.7.1.13). Catalysed by 7-cyano-7-deazaguanine reductase: queF (FVE67_03615).

[Further reactions]
- 6-(Hydroxymethyl)-7,8-dihydropterin => 6-Hydroxymethyl-7,8-dihydropterin diphosphate. ATP + 6-(Hydroxymethyl)-7,8-dihydropterin <=> AMP + 6-Hydroxymethyl-7,8-dihydropterin diphosphate (R03503, EC 2.7.6.3). Catalysed by 2-amino-4-hydroxy-6-hydroxymethyldihydropteridine diphosphokinase: folK (FVE67_06725).
- 6-(Hydroxymethyl)-7,8-dihydropterin => Dihydropteroate. 6-(Hydroxymethyl)-7,8-dihydropterin + 4-Aminobenzoate <=> Dihydropteroate + H2O (R03066, EC 2.5.1.15). Catalysed by dihydropteroate synthase: folP (FVE67_09030).
- 6-Hydroxymethyl-7,8-dihydropterin diphosphate => Dihydropteroate. 6-Hydroxymethyl-7,8-dihydropterin diphosphate + 4-Aminobenzoate <=> Diphosphate + Dihydropteroate (R03067, EC 2.5.1.15). Catalysed by dihydropteroate synthase: folP.
- Dihydropteroate => Dihydrofolate. ATP + Dihydropteroate + L-Glutamate <=> ADP + Orthophosphate + Dihydrofolate (R02237, EC 6.3.2.12, 6.3.2.17). Catalysed by dihydrofolate synthase / folylpolyglutamate synthase: FVE67_03630.
- GTP => 2,5-Diamino-6-(5-phospho-D-ribosylamino)pyrimidin-4(3H)-one. GTP + 4 H2O <=> Formate + 2,5-Diamino-6-(5-phospho-D-ribosylamino)pyrimidin-4(3H)-one + 2 Orthophosphate (R00425, EC 3.5.4.25). Catalysed by 3,4-dihydroxy 2-butanone 4-phosphate synthase / GTP cyclohydrolase II: FVE67_07830.
- 7,8-Dihydroneopterin 3'-triphosphate => 6-Pyruvoyltetrahydropterin. 7,8-Dihydroneopterin 3'-triphosphate <=> 6-Pyruvoyltetrahydropterin + Triphosphate (R04286, EC 4.2.3.12). Catalysed by 6-pyruvoyltetrahydropterin/6-carboxytetrahydropterin synthase: queD.
- GTP => (8S)-3',8-Cyclo-7,8-dihydroguanosine 5'-triphosphate. GTP + S-Adenosyl-L-methionine + Reduced acceptor <=> (8S)-3',8-Cyclo-7,8-dihydroguanosine 5'-triphosphate + 5'-Deoxyadenosine + L-Methionine + Acceptor (R09394, EC 4.1.99.22). Catalysed by GTP 3',8-cyclase: moaA (FVE67_02845).
- (8S)-3',8-Cyclo-7,8-dihydroguanosine 5'-triphosphate => Precursor Z. (8S)-3',8-Cyclo-7,8-dihydroguanosine 5'-triphosphate + H2O <=> Precursor Z + Diphosphate (R11372, EC 4.6.1.17). Catalysed by cyclic pyranopterin monophosphate synthase: moaC (FVE67_07500).
- Molybdopterin => Adenylated molybdopterin. ATP + Molybdopterin <=> Diphosphate + Adenylated molybdopterin (R09726, EC 2.7.7.75). Catalysed by molybdopterin adenylyltransferase: FVE67_01510.
- Tetrahydrofolate <=> THF-L-glutamate. ATP + Tetrahydrofolate + L-Glutamate <=> ADP + Orthophosphate + THF-L-glutamate (R00942, EC 6.3.2.17). Catalysed by dihydrofolate synthase / folylpolyglutamate synthase: FVE67_03630.
- Molybdoenzyme molybdenum cofactor => Guanylyl molybdenum cofactor. Molybdoenzyme molybdenum cofactor + GTP <=> Guanylyl molybdenum cofactor + Diphosphate (R11581, EC 2.7.7.77). Catalysed by molybdenum cofactor guanylyltransferase: FVE67_03080.
- Chorismate => 4-Amino-4-deoxychorismate. Chorismate + L-Glutamine <=> 4-Amino-4-deoxychorismate + L-Glutamate (R01716, EC 2.6.1.85). Catalysed by para-aminobenzoate synthetase / 4-amino-4-deoxychorismate lyase: pabB (FVE67_08155).
- 4-Amino-4-deoxychorismate => 4-Aminobenzoate. 4-Amino-4-deoxychorismate <=> 4-Aminobenzoate + Pyruvate (R05553, EC 4.1.3.38). Catalysed by para-aminobenzoate synthetase / 4-amino-4-deoxychorismate lyase: pabB.
- THF-polyglutamate <=> THF-polyglutamate. ATP + THF-polyglutamate(n) + L-Glutamate <=> ADP + Orthophosphate + THF-polyglutamate(n+1) (R04241, EC 6.3.2.17). Catalysed by dihydrofolate synthase / folylpolyglutamate synthase: FVE67_03630.

[Modules complete in this genome]
- PreQ1 biosynthesis, GTP => 7-Aminomethyl-7-deazaguanine (M00988)
